Other types of O-glycan biosynthesis - Microbacterium sp. No. 7
KEGG pathway mio00514
Organism: Microbacterium sp. No. 7 (Prokaryotes > Bacteria > Actinomycetota > Microbacterium)
Derived from the reference map by orthology, which does not show that the pathway is active here.
Class: Metabolism > Glycan biosynthesis and metabolism

Reactions:
* Dolichyl phosphate D-mannose + [Protein]-L-serine <=> Dolichyl phosphate + G13027 (R07620, EC 2.4.1.109). Catalysed by dolichyl-phosphate-mannose-protein mannosyltransferase: AOA12_07445.
